L-methionine biosynthesis via de novo pathway in Sinorhizobium saheli

Class: Amino-acid biosynthesis. Proteins placed by automatic annotation (unreviewed entries).

Sub-pathway: L-homocysteine from O-succinyl-L-homoserine
Step 1 of 1. Genes: metZ (ATB98_02830, A0A178XVQ1)
  O-succinyl-L-homoserine + hydrogen sulfide = L-homocysteine + succinate [RHEA:27826]

Sub-pathway: L-homoserine from L-aspartate
Step 1 of 3: aspartate kinase (EC 2.7.2.4). Genes: ATB98_11780 (A0A178Y7G2)
  L-aspartate + ATP = 4-phospho-L-aspartate + ADP [RHEA:23776]
Step 2 of 3: aspartate-semialdehyde dehydrogenase (EC 1.2.1.11). Genes: asd (ATB98_25450, A0A178Y6U4)
  L-aspartate 4-semialdehyde + phosphate + NADP(+) = 4-phospho-L-aspartate + NADPH + H(+) [RHEA:24284]

Sub-pathway: L-methionine from L-homocysteine (MetH route)
Step 1 of 1: methionine synthase (EC 2.1.1.13). Genes: ATB98_22480 (A0A178Y724)
  (6S)-5-methyl-5,6,7,8-tetrahydrofolate + L-homocysteine = (6S)-5,6,7,8-tetrahydrofolate + L-methionine [RHEA:11172]

Sub-pathway: O-acetyl-L-homoserine from L-homoserine
Step 1 of 1: homoserine O-acetyltransferase (EC 2.3.1.31). Genes: metAA (ATB98_25535, A0A178Y634)
  L-homoserine + acetyl-CoA = O-acetyl-L-homoserine + CoA [RHEA:13701]

Not placed at a step:
Other members. Genes: ATB98_27445 (A0A178XWP0), ATB98_26175 (A0A178YD08), ATB98_03330 (A0A178YRS0)
